EMBL GEMs Pseudomonas marincola JCM 14761: Purine and Pyrimidine Biosynthesis
Organism: Pseudomonas marincola JCM 14761
21 reactions and 24 genes.
The model file names no subsystems; reactions are grouped by the subsystem or pathway that their identifiers have in BiGG, VMH, KEGG or MetaCyc, so a group may be only a fragment of its pathway.

1. Adenylosuccinate synthase, EC 6.3.4.4
   L-Aspartate + GTP + IMP -> N6-(1,2-Dicarboxyethyl)-AMP + GDP + 2 H+ + Phosphate  (cytosol)
   Genes: WP_069898276.1

2. Adenylsuccinate lyase, EC 4.3.2.2
   N6-(1,2-Dicarboxyethyl)-AMP <-> AMP + Fumarate  (cytosol)
   Genes: WP_090512012.1

3. Adenylosuccinate lyase, EC 4.3.2.2
   (S)-2-[5-Amino-1-(5-phospho-D-ribosyl)imidazole-4-carboxamido]succinate <-> 5-Amino-1-(5-Phospho-D-ribosyl)imidazole-4-carboxamide + Fumarate  (cytosol)
   Genes: WP_090512012.1

4. Phosphoribosylaminoimidazolecarboxamide formyltransferase, EC 2.1.2.3
   10-Formyltetrahydrofolate + 5-Amino-1-(5-Phospho-D-ribosyl)imidazole-4-carboxamide <-> 5-Formamido-1-(5-phospho-D-ribosyl)imidazole-4-carboxamide + 5,6,7,8-Tetrahydrofolate  (cytosol)
   Genes: WP_069898251.1

5. IMP cyclohydrolase, EC 3.5.4.10
   H2O + IMP <-> 5-Formamido-1-(5-phospho-D-ribosyl)imidazole-4-carboxamide  (cytosol)
   Genes: WP_069898251.1

6. Phosphoribosylglycinamide formyltransferase, EC 2.1.2.2
   10-Formyltetrahydrofolate + N1-(5-Phospho-D-ribosyl)glycinamide <-> N2-Formyl-N1-(5-phospho-D-ribosyl)glycinamide + H+ + 5,6,7,8-Tetrahydrofolate  (cytosol)
   Genes: WP_090513232.1

7. Phosphoribosylformylglycinamidine synthase, EC 6.3.5.3
   ATP + N2-Formyl-N1-(5-phospho-D-ribosyl)glycinamide + L-Glutamine + H2O -> ADP + 2-(Formamido)-N1-(5-phospho-D-ribosyl)acetamidine + L-Glutamate + H+ + Phosphate  (cytosol)
   Genes: WP_069897805.1 or WP_090508980.1

8. Phosphoribosylaminoimidazole synthase, EC 6.3.3.1
   ATP + 2-(Formamido)-N1-(5-phospho-D-ribosyl)acetamidine -> ADP + 5-amino-1-(5-phospho-D-ribosyl)imidazole + 2 H+ + Phosphate  (cytosol)
   Genes: WP_069901604.1

9. Aspartate carbamoyltransferase, EC 2.1.3.2
   L-Aspartate + Carbamoyl phosphate -> N-Carbamoyl-L-aspartate + H+ + Phosphate  (cytosol)
   Genes: WP_090513806.1

10. Dihydroorotase, EC 3.5.2.3
   (S)-Dihydroorotate + H2O <-> N-Carbamoyl-L-aspartate + H+  (cytosol)
   Genes: WP_090508748.1 or WP_090513809.1

11. CTP synthase (glutamine), EC 6.3.4.2
   ATP + L-Glutamine + H2O + UTP -> ADP + CTP + L-Glutamate + 2 H+ + Phosphate  (cytosol)
   Genes: WP_069899465.1

12. Dihydoorotic acid dehydrogenase  irreversible, EC 1.3.99.11
   (S)-Dihydroorotate + O2 -> Hydrogen peroxide + Orotate  (cytosol)
   Genes: WP_069898989.1

13. Orotate phosphoribosyltransferase, EC 2.4.2.10
   Orotidine 5'-phosphate + Diphosphate <-> Orotate + 5-Phospho-alpha-D-ribose 1-diphosphate  (cytosol)
   Genes: WP_069898526.1

14. Glutamine phosphoribosyldiphosphate amidotransferase, EC 2.4.2.14
   L-Glutamine + H2O + 5-Phospho-alpha-D-ribose 1-diphosphate -> L-Glutamate + Diphosphate + 5-Phospho-beta-D-ribosylamine  (cytosol)
   Genes: WP_069899047.1 or WP_090511548.1

15. Phosphoribosylglycinamide synthase, EC 6.3.4.13
   ATP + Glycine + 5-Phospho-beta-D-ribosylamine <-> ADP + N1-(5-Phospho-D-ribosyl)glycinamide + H+ + Phosphate  (cytosol)
   Genes: WP_090509236.1

16. GAR transformylase-T, EC 2.1.2.-
   ATP + Formate + N1-(5-Phospho-D-ribosyl)glycinamide -> ADP + N2-Formyl-N1-(5-phospho-D-ribosyl)glycinamide + H+ + Phosphate  (cytosol)
   Genes: WP_090508968.1

17. IMP dehydrogenase, EC 1.1.1.205
   H2O + IMP + Nicotinamide adenine dinucleotide -> H+ + Nicotinamide adenine dinucleotide - reduced + Xanthosine 5'-phosphate  (cytosol)
   Genes: WP_069899584.1 or WP_069899998.1

18. GMP synthase, EC 6.3.5.2
   ATP + Ammonium + Xanthosine 5'-phosphate -> AMP + GMP + 2 H+ + Diphosphate  (cytosol)
   Genes: WP_069898610.1 or WP_090508478.1

19. GMP synthase, EC 6.3.5.2
   ATP + L-Glutamine + H2O + Xanthosine 5'-phosphate -> AMP + L-Glutamate + GMP + 2 H+ + Diphosphate  (cytosol)
   Genes: WP_069898610.1 or WP_069899583.1 or WP_090508478.1

20. Orotidine-5'-phosphate decarboxylase, EC 4.1.1.23
   H+ + Orotidine 5'-phosphate -> CO2 + UMP  (cytosol)
   Genes: WP_090508464.1

21. Phosphoribosylaminoimidazolesuccinocarboxamide synthase, EC 6.3.2.6
   5-amino-1-(5-phospho-D-ribosyl)imidazole-4-carboxylate + L-Aspartate + ATP -> (S)-2-[5-Amino-1-(5-phospho-D-ribosyl)imidazole-4-carboxamido]succinate + ADP + H+ + Phosphate  (cytosol)
   Genes: WP_090515839.1